Organism: Kurthia sibirica. Proteins placed by automatic annotation (unreviewed entries).

Sub-pathway: phosphatidylglycerol from CDP-diacylglycerol
Step 1 of 2: CDP-diacylglycerol--glycerol-3-phosphate 1-phosphatidyltransferase (EC 2.7.8.5). Genes: pgsA (DEX24_01265, A0A2U3AQZ3)
  a CDP-1,2-diacyl-sn-glycerol + sn-glycerol 3-phosphate = a 1,2-diacyl-sn-glycero-3-phospho-(1'-sn-glycero-3'-phosphate) + CMP + H(+) [RHEA:12593]

Pathway: phosphatidylglycerol biosynthesis (phospholipid metabolism) in Kurthia sibirica.
